A KEGG organism pathway
Organism: Scyliorhinus canicula (smaller spotted catshark) (Eukaryotes > Animals > other Vertebrates > Cartilaginous fishes)
Projected from a reference pathway through KEGG orthologs, so not all of it need apply to this organism.

Interactions and regulation (reference wiring, genes placed by orthology)
  tgfbr1b group (tgfbr1b, tgfbr2l, tgfbr2b, 119962312 [TGFBR1]) phosphorylates smad2/119974432 [SMAD3].
  The complex of sh3kbp1 + sh3gl1b group (sh3gl1b, sh3gl2b, sh3gl3a, sh3glb2b, 119964377 [SH3GLB1]) + cbl/119974787 [CBL] binds pdgfra group (pdgfra, igf1ra, 119966315 [EGFR], 119950622 [FGFR2], 119963931 [FGFR3], 119965108 [FGFR4]).
  eps15l1a/eps15 binds pdgfra group.
  The complex of 119963575 [CLTA] group (119963575 [CLTA], 119965194 [CLTA], 119973607 [CLTA], 119973016 [CLTC], 119975106 [CLTC]) + ap2a1 group (ap2a1, ap2b1, ap2s1, 119971578 [AP2A], 119976617 [AP2M1]) binds 119957881 [EHD2].
  cbl group (cbl, nedd4a, nedd4l, mdm2, traf6, rnf41, itchb, smurf2, smurf1, wwp1, 119974787 [CBL]) ubiquitinates pdgfra group.
  dab2 binds ldlra.
  The complex of grk1a group (grk1a, grk3, grk6, grk5l, 119976045 [GRK1_7], 119957399 [GRK4_5_6], 119969941 [GRK4_5_6]) + arrb1/119975806 [ARRB] phosphorylates 119962075 [CXCR4].
  rhoaa/rhocb/119973842 [RHOA] binds 119956506 [IL2RB]/119952105 [IL2RG].
  src phosphorylates 119954684 [CAV1].
  rab11fip2 binds rab11a/119953042 [RAB11B].
  chmp7 binds chmp4ba/119972450 [CHMP4C].
  chmp4ba/119972450 [CHMP4C] binds pdcd6ip.
  chmp1b/chmp1a binds chmp2a/chmp2ba.

Genes
  pip5k1ca (119953519): 1-phosphatidylinositol-4-phosphate 5-kinase [K00889; EC 2.7.1.68]
  pip5k1ba (119970077): 1-phosphatidylinositol-4-phosphate 5-kinase [K00889; EC 2.7.1.68]
  grk1a (119969303): (RefSeq) rhodopsin kinase GRK1 [K00909; EC 2.7.11.14]
  119976045: rhodopsin kinase grk7-a-like [K00909; EC 2.7.11.14]
  grk3 (119953901): (RefSeq) G protein-coupled receptor kinase 3 isoform X1 [K00910; EC 2.7.11.15]
  119955849: dynamin-1 isoform X1 [K01528; EC 3.6.5.5]
  119956993: dynamin-2-like [K01528; EC 3.6.5.5]
  dnm3a (119964882): (RefSeq) dynamin 3a isoform X1 [K01528; EC 3.6.5.5]
  119971816: GTPase HRas [K02833]
  traf6 (119971622): TNF receptor-associated factor 6 [K03175; EC 2.3.2.27]
  119953957: heat shock cognate 71 kDa protein [K03283]
  119953959: heat shock cognate 71 kDa protein-like [K03283]
  119975699: heat shock cognate 71 kDa protein-like [K03283]
  119975700: heat shock 70 kDa protein 1A-like [K03283]
  119975922: heat shock 70 kDa protein-like [K03283]
  119976049: heat shock 70 kDa protein 1A-like [K03283]
  119976050: heat shock 70 kDa protein 1A-like [K03283]
  119976051: heat shock 70 kDa protein 1A-like [K03283]
  119962075: C-X-C chemokine receptor type 4 [K04189]
  119966499: partitioning defective protein 3 [K04237]
  119966315: epidermal growth factor receptor [K04361; EC 2.7.10.1]
  pdgfra (119962911): (RefSeq) platelet-derived growth factor receptor alpha [K04363; EC 2.7.10.1]
  tgfbr2l (119962024): (RefSeq) TGF-beta receptor type-2 [K04388; EC 2.7.11.30]
  tgfbr2b (119965905): (RefSeq) TGF-beta receptor type-2 [K04388; EC 2.7.11.30]
  cdc42 (119950838): (RefSeq) cell division control protein 42 homolog isoform X1 [K04393]
  119975806: beta-arrestin [K04439]
  arrb1 (119977617): beta-arrestin [K04439]
  smad2 (119962630): mothers against decapentaplegic homolog 2 [K04500]
  rhoaa (119955664): (RefSeq) rho-related GTP-binding protein RhoA-A [K04513]
  119973842: transforming protein RhoA-like isoform X1 [K04513]
  rhocb (119978228): (RefSeq) rho-related GTP-binding protein RhoA-D [K04513]
  119963575: clathrin light chain A-like isoform X1 [K04644]
  119965194: clathrin light chain A-like isoform X1 [K04644]
  119973607: clathrin light chain A-like [K04644]
  119973016: clathrin heavy chain 1-like isoform X1 [K04646]
  119975106: clathrin heavy chain 1 isoform X1 [K04646]
  119962312: TGF-beta receptor type-1-like [K04674; EC 2.7.11.30]
  tgfbr1b (119972689): (RefSeq) TGF-beta receptor type-1b [K04674; EC 2.7.11.30]
  smurf2 (119953148): E3 ubiquitin ligase SMURF1/2 [K04678; EC 2.3.2.26]
  smurf1 (119978054): E3 ubiquitin ligase SMURF1/2 [K04678; EC 2.3.2.26]
  zfyve9a (119964578): MAD, mothers against decapentaplegic interacting protein [K04679]
  119970564: MAD, mothers against decapentaplegic interacting protein [K04679]
  cbl (119953955): E3 ubiquitin-protein ligase CBL [K04707; EC 2.3.2.27]
  119974787: E3 ubiquitin-protein ligase CBL [K04707; EC 2.3.2.27]
  119956506: interleukin 2 receptor beta [K05069]
  119952105: cytokine receptor common subunit gamma-like isoform X1 [K05070]
  igf1ra (119956901): (RefSeq) insulin-like growth factor 1a receptor isoform X1 [K05087; EC 2.7.10.1]
  119950622: fibroblast growth factor receptor 2-like isoform X1 [K05093; EC 2.7.10.1]
  119963931: fibroblast growth factor receptor 3-like isoform X1 [K05094; EC 2.7.10.1]
  119965108: fibroblast growth factor receptor 4-like [K05095; EC 2.7.10.1]
  itchb (119969690): E3 ubiquitin-protein ligase Itchy [K05632; EC 2.3.2.26]
  wwp1 (119972433): NEDD4-like E3 ubiquitin-protein ligase WWP1 [K05633; EC 2.3.2.26]
  src (119969619): proto-oncogene tyrosine-protein kinase Src-like isoform X1 [K05704; EC 2.7.10.2]
  git1 (119974947): G protein-coupled receptor kinase interactor 1 [K05737]
  arpc5lb (119955433): (RefSeq) actin related protein 2/3 complex, subunit 5-like, b [K05754]
  119964713: actin-related protein 2/3 complex subunit 5-like [K05754]
  arpc4 (119973904): (RefSeq) actin-related protein 2/3 complex subunit 4 isoform X1 [K05755]
  arpc3 (119961783): (RefSeq) actin-related protein 2/3 complex subunit 3 [K05756]
  119978237: actin-related protein 2/3 complex subunit 1A isoform X1 [K05757]
  119978427: actin-related protein 2/3 complex subunit 1B-A-like [K05757]
  arpc2 (119962221): (RefSeq) actin-related protein 2/3 complex subunit 2 isoform X1 [K05758]
  prkci (119976731): (RefSeq) protein kinase C iota type [K06069; EC 2.7.11.13]
  pard6ga (119965966): partitioning defective protein 6 [K06093]
  119969476: partitioning defective protein 6 [K06093]
  pard6a (119971360): partitioning defective protein 6 [K06093]
  119954684: caveolin 1 [K06278]
  119976620: transferrin receptor protein 1 [K06503]
  igf2r (119969564): (RefSeq) cation-independent mannose-6-phosphate receptor isoform X1 [K06564]
  mdm2 (119954862): E3 ubiquitin-protein ligase Mdm2 [K06643; EC 2.3.2.27]
  119975570: class I histocompatibility antigen, F10 alpha chain-like [K06751]
  119975572: class I histocompatibility antigen, F10 alpha chain-like [K06751]
  119975713: class I histocompatibility antigen, F10 alpha chain-like isoform X1 [K06751]
  119975950: class I histocompatibility antigen, F10 alpha chain-like [K06751]
  119976112: class I histocompatibility antigen, F10 alpha chain-like isoform X1 [K06751]
  119976113: class I histocompatibility antigen, F10 alpha chain-like isoform X1 [K06751]
  119976115: class I histocompatibility antigen, F10 alpha chain-like isoform X1 [K06751]
  119976116: class I histocompatibility antigen, F10 alpha chain-like [K06751]
  119976117: class I histocompatibility antigen, F10 alpha chain-like [K06751]
  119976118: class I histocompatibility antigen, F10 alpha chain-like isoform X1 [K06751]
  119976123: H-2 class I histocompatibility antigen, Q9 alpha chain-like isoform X1 [K06751]
  119976219: H-2 class I histocompatibility antigen, Q9 alpha chain-like isoform X1 [K06751]
  119976356: major histocompatibility complex class I-related gene protein-like isoform X1 [K06751]
  119976760: class I histocompatibility antigen, F10 alpha chain-like isoform X1 [K06751]
  119954809: ras-related protein Rab-35-like [K07876]
  119963854: ras-related protein Rab-35 [K07876]
  119966342: ras-related protein Rab-5A [K07887]
  119958112: ras-related protein Rab-5B [K07888]
  rab5b (119961760): (RefSeq) ras-related protein Rab-5B [K07888]
  119954547: ras-related protein Rab-5C [K07889]
  119955862: ras-related protein rab7-like [K07897; EC 3.6.5.2]
  rab7a (119973729): (RefSeq) ras-related protein Rab-7a [K07897; EC 3.6.5.2]
  119952986: ras-related protein Rab-8A [K07901]
  rab10 (119967475): (RefSeq) ras-related protein Rab-10 [K07903]
  119972488: ras-related protein Rab-10-like [K07903]
  rab11a (119974767): (RefSeq) ras-related protein Rab-11A [K07904]
  119953042: ras-related protein Rab-11B isoform X1 [K07905]
  119953940: ADP-ribosylation factor 2-like [K07937]
  arf1 (119972342): (RefSeq) ADP-ribosylation factor 1 [K07937]
  119973380: ADP-ribosylation factor 2-like [K07937]
  119958169: ADP-ribosylation factor 3-like [K07938]
  119974031: ADP-ribosylation factor 4-like [K07939]
  119973458: ADP-ribosylation factor 5 [K07940]
  119953694: ADP-ribosylation factor 6 [K07941]
  119957822: ADP-ribosylation factor 6-like [K07941]
  119970204: ADP-ribosylation factor 6-like [K07941]
  119957399: G protein-coupled receptor kinase 5-like isoform X1 [K08291; EC 2.7.11.16]
  grk6 (119965013): (RefSeq) G protein-coupled receptor kinase 6 isoform X1 [K08291; EC 2.7.11.16]
  119969941: G protein-coupled receptor kinase 6-like [K08291; EC 2.7.11.16]
  grk5l (119979329): (RefSeq) G protein-coupled receptor kinase 5 [K08291; EC 2.7.11.16]
  dnajc6 (119964678): DnaJ homolog subfamily C member 6 [K09526]
  119954886: F-actin-capping protein subunit alpha-2 [K10364]
  119973135: F-actin-capping protein subunit alpha-2-like [K10364]
  capza1b (119978134): (RefSeq) F-actin-capping protein subunit alpha-1b isoform X1 [K10364]
  capzb (119979383): (RefSeq) F-actin-capping protein subunit beta isoform X1 [K10365]
  kif5c (119962107): (RefSeq) kinesin heavy chain [K10396; EC 5.6.1.3]
  119966490: kinesin-1 heavy chain isoform X1 [K10396; EC 5.6.1.3]
  nedd4a (119974191): E3 ubiquitin-protein ligase NEDD4 [K10591; EC 2.3.2.26]
  sh3gl1b (119952892): endophilin-A [K11247]
  sh3gl2b (119970047): endophilin-A [K11247]
  sh3gl3a (119974566): endophilin-A [K11247]
  119964377: endophilin-B1 [K11248]
  ap2a1 (119956426): (RefSeq) AP-2 complex subunit alpha-2 isoform X1 [K11824]
  119971578: AP-2 complex subunit alpha-2-like isoform X1 [K11824]
  ap2b1 (119974647): AP-2 complex subunit beta-1 [K11825]
  119976617: AP-2 complex subunit mu-1 [K11826]
  ap2s1 (119957710): AP-2 complex subunit sigma-1 [K11827]
  usp8 (119974208): ubiquitin carboxyl-terminal hydrolase 8 [K11839; EC 3.4.19.12]
  119957383: STAM-binding protein [K11866; EC 3.4.19.12]
  rnf41 (119958153): E3 ubiquitin-protein ligase NRDP1 [K11981; EC 2.3.2.27]
  hgs (119953129): hepatocyte growth factor-regulated tyrosine kinase substrate [K12182]
  tsg101a (119971689): (RefSeq) tumor susceptibility 101a [K12183]
  vps28 (119966678): (RefSeq) vacuolar protein sorting-associated protein 28 homolog isoform X1 [K12184]
  vps37ba (119962237): (RefSeq) VPS37B subunit of ESCRT-I a [K12185]
  vps37a (119962880): (RefSeq) vacuolar protein sorting-associated protein 37A [K12185]
  119967876: vacuolar protein sorting-associated protein 37C-like [K12185]
  119975122: vacuolar protein sorting-associated protein 37D-like isoform X1 [K12185]
  snf8 (119954515): (RefSeq) vacuolar-sorting protein SNF8 [K12188]
  vps25 (119954149): (RefSeq) vacuolar protein-sorting-associated protein 25 [K12189]
  vps36 (119977655): (RefSeq) vacuolar protein-sorting-associated protein 36 [K12190]
  chmp2a (119956354): (RefSeq) charged multivesicular body protein 2a [K12191]
  chmp2ba (119968844): (RefSeq) charged multivesicular body protein 2Ba [K12192]
  chmp4ba (119969725): (RefSeq) charged multivesicular body protein 4b [K12194]
  chmp1b (119951717): (RefSeq) charged multivesicular body protein 1b [K12197]
  chmp1a (119971164): (RefSeq) charged multivesicular body protein 1a [K12197]
  chmp5b (119966241): charged multivesicular body protein 5 [K12198]
  pdcd6ip (119972710): (RefSeq) programmed cell death 6-interacting protein isoform X1 [K12200]
  119957881: EH domain-containing protein 2 [K12469]
  sh3kbp1 (119969225): SH3 domain-containing kinase-binding protein 1 [K12470]
  eps15l1a (119953479): epidermal growth factor receptor substrate 15 [K12472]
  eps15 (119964589): epidermal growth factor receptor substrate 15 [K12472]
  ldlra (119957082): low-density lipoprotein receptor [K12473]
  dab2 (119970788): disabled homolog 2 [K12475]
  119956018: EH domain-containing protein 3-like [K12477]
  eea1 (119973248): early endosome antigen 1 [K12478]
  rabep1 (119974572): Rab GTPase-binding effector protein 1 [K12480]
  rufy2 (119950995): RUN and FYVE domain-containing protein 1/2 [K12482]
  rufy1 (119965237): RUN and FYVE domain-containing protein 1/2 [K12482]
  rab11fip2 (119979397): Rab11 family-interacting protein 1/2/5 [K12484]
  rab11fip4b (119953527): Rab11 family-interacting protein 3/4 [K12485]
  rab11fip3 (119978148): Rab11 family-interacting protein 3/4 [K12485]
  smap1 (119967756): stromal membrane-associated protein [K12486]
  119968960: stromal membrane-associated protein [K12486]
  git2a (119976600): G protein-coupled receptor kinase interactor 2 [K12487]
  119966780: Arf-GAP with SH3 domain, ANK repeat and PH domain-containing protein [K12488]
  asap2a (119967579): Arf-GAP with SH3 domain, ANK repeat and PH domain-containing protein [K12488]
  unm_sa1614 (119969723): Arf-GAP with SH3 domain, ANK repeat and PH domain-containing protein [K12488]
  119972781: Arf-GAP with SH3 domain, ANK repeat and PH domain-containing protein [K12488]
  119951005: arf-GAP with coiled-coil, ANK repeat and PH domain-containing protein 3-like [K12489]
  119958471: arf-GAP with coiled-coil, ANK repeat and PH domain-containing protein 2 isoform X2 [K12489]
  119976607: arf-GAP with coiled-coil, ANK repeat and PH domain-containing protein 2-like isoform X1 [K12489]
  119979551: arf-GAP with coiled-coil, ANK repeat and PH domain-containing protein 3 isoform X1 [K12489]
  arap3 (119965497): Arf-GAP with Rho-GAP domain, ANK repeat and PH domain-containing protein 3 [K12490]
  119958096: arf-GAP with GTPase, ANK repeat and PH domain-containing protein 1-like [K12491]
  arfgap1 (119969539): ADP-ribosylation factor GTPase-activating protein 1 [K12492]
  119954665: ADP-ribosylation factor GTPase-activating protein 2/3 [K12493]
  arfgap2 (119971558): ADP-ribosylation factor GTPase-activating protein 2/3 [K12493]
  119955311: IQ motif and SEC7 domain-containing protein [K12495]
  119955620: IQ motif and SEC7 domain-containing protein [K12495]
  iqsec1b (119973982): IQ motif and SEC7 domain-containing protein [K12495]
  nedd4l (119962672): E3 ubiquitin-protein ligase NEDD4-like [K13305; EC 2.3.2.26]
  folr (119977705): (RefSeq) folate receptor [K13649]
  pip5kl1 (119955852): phosphatidylinositol-4-phosphate 5-kinase-like protein 1 [K13712; EC 2.7.1.68]
  chmp7 (119957559): (RefSeq) charged multivesicular body protein 7 isoform X1 [K15053]
  119971655: actin-related protein 2 isoform X1 [K17260]
  snx4 (119962316): sorting nexin-4 [K17919]
  arap1 (119977259): Arf-GAP with Rho-GAP domain, ANK repeat and PH domain-containing protein 1 [K18439]
  arap2 (119962998): Arf-GAP with Rho-GAP domain, ANK repeat and PH domain-containing protein 2 [K18440]
  cyth1b (119953507): cytohesin [K18441]
  119956524: cytohesin [K18441]
  cyth3a (119978363): cytohesin [K18441]
  119969530: brefeldin A-inhibited guanine nucleotide-exchange protein [K18442]
  arfgef1 (119972597): brefeldin A-inhibited guanine nucleotide-exchange protein [K18442]
  gbf1 (119956046): Golgi-specific brefeldin A-resistance guanine nucleotide exchange factor 1 [K18443]
  wash1 (119954859): WASH complex subunit 1 [K18461]
  washc2c (119956242): WASH complex subunit 2 [K18462]
  washc3 (119954836): WASH complex subunit 3 [K18463]
  washc5 (119972790): WASH complex subunit 5 [K18464]
  washc4 (119973216): WASH complex subunit 4 [K18465]
  119954088: vacuolar protein sorting-associated protein 26A/B [K18466]
  vps26a (119979543): vacuolar protein sorting-associated protein 26A/B [K18466]
  vps29 (119961622): vacuolar protein sorting-associated protein 29 [K18467]
  vps35 (119971283): vacuolar protein sorting-associated protein 35 [K18468]
  actr3 (119962053): (RefSeq) actin-related protein 3 isoform X1 [K18584]
  119966545: actin-related protein 3B isoform X1 [K18584]
  prkcz (119950890): (RefSeq) protein kinase C zeta type isoform X1 [K18952; EC 2.7.11.13]
  sparta (119977711): spartin [K19366]
  spg21 (119974397): maspardin [K19367]
  zfyve27 (119979527): protrudin [K19368]
  wipf2b (119953925): WAS/WASL-interacting protein [K19475]
  wipf1b (119961888): WAS/WASL-interacting protein [K19475]
  ist1 (119971197): vacuolar protein sorting-associated protein IST1 [K19476]
  sh3glb2b (119955529): endophilin-B2 [K21269]
  119974432: mothers against decapentaplegic homolog 3 [K23605]
  119954648: neural Wiskott-Aldrich syndrome protein-like isoform X1 [K23612]
  119972450: charged multivesicular body protein 4b-like [K24782]

The pathway described above: Endocytosis - Scyliorhinus canicula (smaller spotted catshark)
KEGG pathway scau04144
Class: Cellular Processes > Transport and catabolism
